Acetyl-CoA biosynthesis in Aporhodopirellula sallentina SM41

Class: Metabolic intermediate biosynthesis. Proteins placed by automatic annotation (unreviewed entries).

Sub-pathway: acetyl-CoA from acetate
Step 1 of 2: acetate kinase (EC 2.7.2.1). Genes: ackA (RSSM_04807, M5TXK8), ackA (RSSM_02816, M5U2X8)
  acetate + ATP = acetyl phosphate + ADP [RHEA:11352]

Not placed at a step:
Other members. Genes: RSSM_04808 (M5TX49)
